Prephenate biosynthesis in Cardiobacterium hominis ATCC 15826

Class: Metabolic intermediate biosynthesis. Proteins placed by automatic annotation (unreviewed entries).

Sub-pathway: prephenate from chorismate
Step 1 of 1: chorismate mutase (EC 5.4.99.5); prephenate dehydratase (EC 4.2.1.51). Genes: pheA (HMPREF0198_0958, C8N8Y0)
  chorismate = prephenate [RHEA:13897]
  prephenate + H(+) = 3-phenylpyruvate + CO2 + H2O [RHEA:21648]
